One subsystem of EMBL GEMs Brevundimonas vesicularis FDAARGOS 289, a genome-scale metabolic model of Brevundimonas vesicularis FDAARGOS 289: 12 reactions and 6 genes.
The model file names no subsystems; reactions are grouped by the subsystem or pathway that their identifiers have in BiGG, VMH, KEGG or MetaCyc, so a group may be only a fragment of its pathway.

1. Murein D,D-carboxypeptidase (murein5p3p) (periplasm), EC 3.4.16.4
   H2O + Two linked disacharide pentapeptide and tripeptide murein units (uncrosslinked, middle of chain) → D-Alanine + Two linked disacharide tetrapeptide and tripeptide murein units (uncrosslinked, middle of chain)  (periplasm)
   Genes: CEP68_RS31125

2. Murein L,D-carboxypeptidase (murein4p3p) (periplasm), EC 3.4.17.13
   H2O + Two linked disacharide tetrapeptide and tripeptide murein units (uncrosslinked, middle of chain) → D-Alanine + Two linked disacharide tripeptide murein units (uncrosslinked, middle of chain)  (periplasm)

3. Murein polymerizing transglycosylase
   2 Undecaprenyl-diphospho-N-acetylmuramoyl-(N-acetylglucosamine)-L-ala-D-glu-meso-2,6-diaminopimeloyl-D-ala-D-ala [cytosol] → 2 H+ [cytosol] + 2 Undecaprenyl diphosphate [cytosol] + Two linked disacharide pentapeptide murein units (uncrosslinked, middle of chain) [periplasm]
   Genes: CEP68_RS20515 or mtgA or CEP68_RS27235 or CEP68_RS17555

4. Murein crosslinking transpeptidase 1A:(A2pm->D-ala) (periplasm)
   Two linked disacharide pentapeptide murein units (uncrosslinked, middle of chain) → D-Alanine + Two disacharide linked murein units, pentapeptide crosslinked tetrapeptide (A2pm->D-ala) (middle of chain)  (periplasm)
   Genes: CEP68_RS20515 or mrdA or mtgA

5. Murein D,D-carboxypeptidase (murein5px4p) (periplasm), EC 3.4.16.4
   H2O + Two disacharide linked murein units, pentapeptide crosslinked tetrapeptide (A2pm->D-ala) (middle of chain) → D-Alanine + Two disacharide linked murein units, tetrapeptide corsslinked tetrapeptide (A2pm->D-ala) (middle of chain)  (periplasm)
   Genes: CEP68_RS31125

6. Murein crosslinking transpeptidase 1B:(A2pm->A2pm) (periplasm)
   Two linked disacharide pentapeptide murein units (uncrosslinked, middle of chain) → D-Alanyl-D-alanine + Two disacharide linked murein units, pentapeptide corsslinked tripeptide (A2pm->A2pm) (middle of chain)  (periplasm)
   Genes: mrdA or mtgA

7. Murein D,D-carboxypeptidase (murein5p5p) (periplasm), EC 3.4.16.4
   H2O + Two linked disacharide pentapeptide murein units (uncrosslinked, middle of chain) → D-Alanine + Two linked disacharide pentapeptide and tetrapeptide murein units (uncrosslinked, middle of chain)  (periplasm)
   Genes: CEP68_RS31125

8. Murein D,D-carboxypeptidase (murein5p4p) (periplasm), EC 3.4.16.4
   H2O + Two linked disacharide pentapeptide and tetrapeptide murein units (uncrosslinked, middle of chain) → D-Alanine + Two linked disacharide tetrapeptide murein units (uncrosslinked, middle of chain)  (periplasm)
   Genes: CEP68_RS31125

9. Murein L,D-carboxypeptidase (murein4p4p) (periplasm), EC 3.4.17.13
   H2O + Two linked disacharide tetrapeptide murein units (uncrosslinked, middle of chain) → D-Alanine + Two linked disacharide tetrapeptide and tripeptide murein units (uncrosslinked, middle of chain)  (periplasm)

10. Murein polymerizing transglycosylase 2 (three linked units)
   Undecaprenyl-diphospho-N-acetylmuramoyl-(N-acetylglucosamine)-L-ala-D-glu-meso-2,6-diaminopimeloyl-D-ala-D-ala [cytosol] + Two linked disacharide pentapeptide murein units (uncrosslinked, middle of chain) [periplasm] → H+ [cytosol] + Undecaprenyl diphosphate [cytosol] + Three linked disacharide pentapeptide murein units (uncrosslinked, middle of chain) [periplasm]
   Genes: mtgA

11. Murein crosslinking transpeptidase 1A:(A2pm->D-ala) (periplasm)
   Three linked disacharide pentapeptide murein units (uncrosslinked, middle of chain) → 2 D-Alanine + Three disacharide linked murein units (pentapeptide crosslinked tetrapeptide (A2pm->D-ala) tetrapeptide corsslinked tetrapeptide (A2pm->D-ala)) (middle of chain)  (periplasm)
   Genes: CEP68_RS20515 or mrdA or mtgA

12. Murein D,D-carboxypeptidase (murein5px4px4p) (periplasm), EC 3.4.16.4
   H2O + Three disacharide linked murein units (pentapeptide crosslinked tetrapeptide (A2pm->D-ala) tetrapeptide corsslinked tetrapeptide (A2pm->D-ala)) (middle of chain) → D-Alanine + Three disacharide linked murein units (tetrapeptide crosslinked tetrapeptide (A2pm->D-ala) & tetrapeptide corsslinked tetrapeptide (A2pm->D-ala)) (middle of chain)  (periplasm)
   Genes: CEP68_RS31125

Subsystem: Murein Biosynthesis